Complex: Predicted complex ABCA3-PRSS8-SLC35F5-SPINT2 and others
Organism: Homo sapiens
Complex Portal accession: CPX-12754

Components:
- UPK3BL2 (Uroplakin-3b-like protein 2, UniProt E5RIL1)
- SPINT2 (Kunitz-type protease inhibitor 2, UniProt O43291)
- PRSS8 (Prostasin, UniProt Q16651)
- SLC35F5 (Solute carrier family 35 member F5, UniProt Q8WV83)
- ABCA3 (Phospholipid-transporting ATPase ABCA3, UniProt Q99758)

hu.MAP: huMAP3_08410.1
Evidence: machine learning method evidence used in automatic assertion (ECO:0008004)